MapMan bin: RNA biosynthesis > transcriptional regulation > phosphatase-type transcription factor (DBP)
Species: Actinidia chinensis
Database: MapMan bin assignment (PLAZA 5.0)
Identifier: 15.5.36
Parent bin: RNA biosynthesis > transcriptional regulation

Genes assigned to this bin (10):
Actinidia37912, Actinidia13274, Actinidia14633, Actinidia21363, Actinidia18489, Actinidia02515, Actinidia35687, Actinidia06382, Actinidia28611, Actinidia31585
